Purine salvage in Thermoleptolyngbya sichuanensis A183

Genome GCF_013177315.1 (Cyanobacteriota); 3 of 5 orthologous groups present.

- XapA, Purine nucleoside phosphorylase (COG0005; EC 2.4.2.1): HPC62_RS18690 (WP_172358029.1, 291 aa)
  (1) a purine D-ribonucleoside + phosphate = a purine nucleobase + alpha-D-ribose 1-phosphate. (2) a purine 2'-deoxy-D-ribonucleoside + phosphate = a purine nucleobase + 2-deoxy-alpha-D-ribose 1-phosphate
- Apt, Adenine/guanine phosphoribosyltransferases (COG0503; EC 2.4.2.7): HPC62_RS03770 (WP_172353813.1, 170 aa)
  AMP + diphosphate = 5-phospho-alpha-D-ribose 1-diphosphate + adenine
- Hpt1, Hypoxanthine phosphoribosyltransferase (COG2236; EC  2.4.2.8;EC 2.4.2.22): HPC62_RS12930 (WP_172356272.1, 172 aa)
  IMP + diphosphate = hypoxanthine + 5-phospho-alpha-D-ribose 1-diphosphate; XMP + diphosphate = xanthine + 5-phospho-alpha-D-ribose 1-diphosphate
Not found in this genome: DeoD (COG0813), HptA (COG0634)
